Succinyl-CoA degradation in Homo sapiens

Class: Ketone metabolism. Proteins placed by automatic annotation (unreviewed entries).

Sub-pathway: acetoacetyl-CoA from succinyl-CoA
Step 1 of 1: 3-oxoacid CoA-transferase (EC 2.8.3.5). Genes: B3KS89, OXCT (Q6IAV5), OXCT1 (hCG_37537, A0A024R040)
  a 3-oxo acid + succinyl-CoA = a 3-oxoacyl-CoA + succinate [RHEA:24564]
  acetoacetate + succinyl-CoA = acetoacetyl-CoA + succinate [RHEA:25480]
